Organism: Pseudoprevotella muciniphila. Proteins placed by automatic annotation (unreviewed entries).

Sub-pathway: N(2)-acetyl-L-ornithine from L-glutamate
Step 2 of 4: acetylglutamate kinase (EC 2.7.2.8). Genes: argB (C7Y71_006070, A0A5P8E6Q2)
  N-acetyl-L-glutamate + ATP = N-acetyl-L-glutamyl 5-phosphate + ADP [RHEA:14629]
Step 3 of 4: N-acetyl-gamma-glutamyl-phosphate reductase (EC 1.2.1.38). Genes: argC (C7Y71_006045, A0A5P8E6D3)
  N-acetyl-L-glutamate 5-semialdehyde + phosphate + NADP(+) = N-acetyl-L-glutamyl 5-phosphate + NADPH + H(+) [RHEA:21588]

Sub-pathway: carbamoyl phosphate from bicarbonate
Step 1 of 1: carbamoyl-phosphate synthase (glutamine-hydrolyzing) (EC 6.3.5.5). Genes: carA (C7Y71_001490, A0A5P8E473)
  hydrogencarbonate + L-glutamine + 2 ATP + H2O = carbamoyl phosphate + L-glutamate + 2 ADP + phosphate + 2 H(+) [RHEA:18633]
  L-glutamine + H2O = L-glutamate + NH4(+) [RHEA:15889]

Sub-pathway: L-arginine from L-ornithine and carbamoyl phosphate
Step 3 of 3: argininosuccinate lyase (EC 4.3.2.1). Genes: argH (C7Y71_006080, A0A5P8E6Q7)
  2-(N(omega)-L-arginino)succinate = fumarate + L-arginine [RHEA:24020]

Not placed at a step:
Member: N-succinylornithine carbamoyltransferase (EC 2.1.3.11). Genes: argF' (C7Y71_006065, A0A5P8E6G7)
  N(2)-succinyl-L-ornithine + carbamoyl phosphate = N(2)-succinyl-L-citrulline + phosphate + H(+) [RHEA:25884]
Other members. Genes: C7Y71_006040 (A0A5P8E6Q1)

Pathway: L-arginine biosynthesis (amino-acid biosynthesis) in Pseudoprevotella muciniphila.
